# Methanobrevibacter ruminantium M1

Carbohydrate-active enzymes of this genome, by CAZy family (locus or protein name [GenBank protein]).
Taxonomy ID: 634498
Lineage: cellular organisms; Archaea; Methanobacteriati; Methanobacteriota; Methanomada group; Methanobacteria; Methanobacteriales; Methanobacteriaceae; Methanobrevibacter; Methanobrevibacter ruminantium
GlycosylTransferases (GT) in 32 proteins

GT2
  mru_0101 [ADC45953.1]
  mru_0111 [ADC45963.1]
  mru_0112 [ADC45964.1]
  mru_1049 [ADC46900.1]
  mru_1078 [ADC46929.1]
  mru_1214 [ADC47064.1]
  mru_1264 [ADC47114.1]
  mru_1458 [ADC47308.1]
  mru_2181 [ADC48031.1]
  mru_1058 [ADC46909.1]
  mru_1064 [ADC46915.1]
  mru_1545 (fragment) [ADC47395.1]
  mru_2182 [ADC48032.1]
  mru_2183 [ADC48033.1]
GT2+GT1
  mru_0715 [ADC46566.1]
GT2+GT2
  mru_1072 [ADC46923.1]
  mru_1069 [ADC46920.1]
GT4
  mru_1679 [ADC47529.1]
  mru_1883 [ADC47733.1]
  mru_0099 [ADC45951.1]
  mru_1068 [ADC46919.1]
  mru_1378 [ADC47228.1]
GT10
  mru_1527 (fragment) [ADC47377.1]
GT66
  mru_0391 [ADC46243.1]
GT81
  mru_2175 [ADC48025.1]
GT111
  mru_1528 [ADC47378.1]
GTnc
  mru_1964 [ADC47814.1]
  mru_1876 (NeuA) [ADC47726.1]
  mru_1886 [ADC47736.1]
GTnc+GT4
  mru_1066 [ADC46917.1]